One subsystem of EMBL GEMs Neptunomonas qingdaonensis CGMCC 1 10971, a genome-scale metabolic model of Neptunomonas qingdaonensis CGMCC 1 10971: 3 reactions and 6 genes.
The model file names no subsystems; reactions are grouped by the subsystem or pathway that their identifiers have in BiGG, VMH, KEGG or MetaCyc, so a group may be only a fragment of its pathway.

1. Phenylacetyl-CoA oxygenase/reductase
   H2 + O2 + Phenylacetyl-CoA -> 1,2-Dihydroxy-1,2-dihydrophenylacetyl-CoA  (cytosol)
   Genes: WP_090726817.1 and WP_090728512.1 and WP_090728513.1 and WP_090728514.1 and WP_090728548.1

2. L-Phenylalanine carboxy-lyase, EC 4.1.1.53
   H+ + L-Phenylalanine -> CO2 + Phenethylamine  (cytosol)
   Genes: WP_090725724.1

3. Phenethylamine oxidase, EC 1.4.3.6
   H2O + O2 + Phenethylamine -> Hydrogen peroxide + Ammonium + Phenylacetaldehyde  (cytosol)

Genes: WP_090726817.1, WP_090728512.1, WP_090728513.1, WP_090728514.1, WP_090728548.1, WP_090725724.1

Subsystem: Phenylalanine metabolism